One subsystem of EMBL GEMs Verrucomicrobium spinosum DSM 4136 JCM 18804, a genome-scale metabolic model of Verrucomicrobium spinosum DSM 4136 JCM 18804: 10 reactions and 9 genes.
The model file names no subsystems; reactions are grouped by the subsystem or pathway that their identifiers have in BiGG, VMH, KEGG or MetaCyc, so a group may be only a fragment of its pathway.

reaction | equation | compartment | EC | gene rule | PMID
Murein D,D-carboxypeptidase (murein5p3p) (periplasm) | H2O + Two linked disacharide pentapeptide and tripeptide murein units (uncrosslinked, middle of chain) → D-Alanine + Two linked disacharide tetrapeptide and tripeptide murein units (uncrosslinked, middle of chain) | periplasm | 3.4.16.4 | WP_009959342.1 | -
Murein polymerizing transglycosylase | 2 Undecaprenyl-diphospho-N-acetylmuramoyl-(N-acetylglucosamine)-L-ala-D-glu-meso-2,6-diaminopimeloyl-D-ala-D-ala [cytosol] → 2 H+ [cytosol] + 2 Undecaprenyl diphosphate [cytosol] + Two linked disacharide pentapeptide murein units (uncrosslinked, middle of chain) [periplasm] | several | - | WP_009958428.1 or WP_009962792.1 or WP_081452432.1 or WP_081452664.1 or (WP_009958428.1 and WP_009965025.1) or (WP_009963119.1 and WP_009965025.1) or (WP_009965025.1 and WP_081452432.1) | -
Murein crosslinking transpeptidase 1A:(A2pm->D-ala) (periplasm) | Two linked disacharide pentapeptide murein units (uncrosslinked, middle of chain) → D-Alanine + Two disacharide linked murein units, pentapeptide crosslinked tetrapeptide (A2pm->D-ala) (middle of chain) | periplasm | - | WP_009958428.1 or WP_009962377.1 or WP_009962684.1 | -
Murein D,D-carboxypeptidase (murein5px4p) (periplasm) | H2O + Two disacharide linked murein units, pentapeptide crosslinked tetrapeptide (A2pm->D-ala) (middle of chain) → D-Alanine + Two disacharide linked murein units, tetrapeptide corsslinked tetrapeptide (A2pm->D-ala) (middle of chain) | periplasm | 3.4.16.4 | WP_009959342.1 | -
Murein crosslinking transpeptidase 1B:(A2pm->A2pm) (periplasm) | Two linked disacharide pentapeptide murein units (uncrosslinked, middle of chain) → D-Alanyl-D-alanine + Two disacharide linked murein units, pentapeptide corsslinked tripeptide (A2pm->A2pm) (middle of chain) | periplasm | - | WP_009958428.1 or WP_009962377.1 | -
Murein D,D-carboxypeptidase (murein5p5p) (periplasm) | H2O + Two linked disacharide pentapeptide murein units (uncrosslinked, middle of chain) → D-Alanine + Two linked disacharide pentapeptide and tetrapeptide murein units (uncrosslinked, middle of chain) | periplasm | 3.4.16.4 | WP_009959342.1 | -
Murein D,D-carboxypeptidase (murein5p4p) (periplasm) | H2O + Two linked disacharide pentapeptide and tetrapeptide murein units (uncrosslinked, middle of chain) → D-Alanine + Two linked disacharide tetrapeptide murein units (uncrosslinked, middle of chain) | periplasm | 3.4.16.4 | WP_009959342.1 | -
Murein polymerizing transglycosylase 2 (three linked units) | Undecaprenyl-diphospho-N-acetylmuramoyl-(N-acetylglucosamine)-L-ala-D-glu-meso-2,6-diaminopimeloyl-D-ala-D-ala [cytosol] + Two linked disacharide pentapeptide murein units (uncrosslinked, middle of chain) [periplasm] → H+ [cytosol] + Undecaprenyl diphosphate [cytosol] + Three linked disacharide pentapeptide murein units (uncrosslinked, middle of chain) [periplasm] | several | - | WP_009958428.1 or WP_081452432.1 or (WP_009958428.1 and WP_009965025.1) or (WP_009963119.1 and WP_009965025.1) or (WP_009965025.1 and WP_081452432.1) | -
Murein crosslinking transpeptidase 1A:(A2pm->D-ala) (periplasm) | Three linked disacharide pentapeptide murein units (uncrosslinked, middle of chain) → 2 D-Alanine + Three disacharide linked murein units (pentapeptide crosslinked tetrapeptide (A2pm->D-ala) tetrapeptide corsslinked tetrapeptide (A2pm->D-ala)) (middle of chain) | periplasm | - | WP_009958428.1 or WP_009962377.1 or WP_009962684.1 | -
Murein D,D-carboxypeptidase (murein5px4px4p) (periplasm) | H2O + Three disacharide linked murein units (pentapeptide crosslinked tetrapeptide (A2pm->D-ala) tetrapeptide corsslinked tetrapeptide (A2pm->D-ala)) (middle of chain) → D-Alanine + Three disacharide linked murein units (tetrapeptide crosslinked tetrapeptide (A2pm->D-ala) & tetrapeptide corsslinked tetrapeptide (A2pm->D-ala)) (middle of chain) | periplasm | 3.4.16.4 | WP_009959342.1 | -

Subsystem: Murein Biosynthesis